One subsystem of AGORA2 Enterococcus phoeniculicola ATCC BAA 412, a genome-scale metabolic model of Enterococcus phoeniculicola ATCC BAA 412, version 2.01: 4 reactions and 4 genes.

reaction | equation | compartment | EC | gene rule | PMID
Dimethylallyltranstransferase | Dimethylallyl diphosphate + Isopentenyl diphosphate => Geranyl diphosphate + Diphosphate | cytosol | 2.5.1.1 | g.30366.CDS.3378 and unknown genes | -
Geranyltranstransferase | Geranyl diphosphate + Isopentenyl diphosphate => Farnesyl diphosphate + Diphosphate | cytosol | 2.5.1.10 | unknown genes and g.30366.CDS.3378 and unknown gene | -
Farnesyltranstransferase | Farnesyl diphosphate + Isopentenyl diphosphate => 2-trans,6-trans,10-trans-geranylgeranyl diphosphate(3-) + Diphosphate | cytosol | 2.5.1.29 | (g.30366.CDS.898 or g.30366.CDS.2302) or g.30366.CDS.2484 | -
(R)-Mevalonate:NADP+ Oxidoreductase (Coa Acylating) | CoA + (R)-mevalonate + 2 NADP+ <=> 2 H+ + Hydroxymethylglutaryl-CoA + 2 NADPH | cytosol | 1.1.1.34 | - | -

Genes: g.30366.CDS.3378, g.30366.CDS.898, g.30366.CDS.2302, g.30366.CDS.2484

Subsystem: Cholesterol metabolism